DTTP biosynthesis in Swingsia samuiensis

Class: Pyrimidine metabolism. Proteins placed by automatic annotation (unreviewed entries).

Member: thymidylate synthase (FAD) (EC 2.1.1.148). Genes: thyX (E3D00_06070, A0A4Y6UKK4)
  dUMP + (6R)-5,10-methylene-5,6,7,8-tetrahydrofolate + NADPH + H(+) = dTMP + (6S)-5,6,7,8-tetrahydrofolate + NADP(+) [RHEA:29043]
